Organism: Mus musculus (translated from human by orthology)
Modification: phosphorylation
Evidence: text mining, prediction, high-throughput screens or automatic expansion of pathway diagrams; not curated as such by hand; the effect may be indirect

Proteins and sites reported downstream:
1. Cttn: Ser117 [PhosphoNetworks]
2. Npm1: Ser225 [PhosphoNetworks]; Thr232 [PhosphoNetworks]; Thr235 [PhosphoNetworks]
3. Ocln: Thr402 [Sparser; PMID 28600395]; Thr403 [Sparser; PMID 28600395]
4. Tbxa2r: Ser328 [NCI-PID; PMID 11516166, 14530262, 17466390, 9560198, 9915793]

Upstream protein: Prkch
Protein name: Protein kinase C eta type